Vancomycin resistance - Nonlabens dokdonensis
KEGG pathway ndo01502
Organism: Nonlabens dokdonensis (Prokaryotes > Bacteria > Bacteroidota > Nonlabens)
Projected from a reference pathway through KEGG orthologs, so not all of it need apply to this organism.
Class: Human Diseases > Drug resistance: antimicrobial

[Genes]
ddl (DDD_0561): D-alanine, D-alanine ligase [K01921; EC 6.3.2.4]
alr (DDD_1332): alanine racemase [K01775; EC 5.1.1.1]
murF (DDD_2010): UDP-N-acetylmuramoyl-tripeptide--D-alanyl-D-alanine ligase [K01929; EC 6.3.2.10]
mraY (DDD_0801): phospho-N-acetylmuramoyl-pentapeptide-transferase [K01000; EC 2.7.8.13]
murG (DDD_0798): UDP-N-acetylglucosamine--N-acetylmuramyl-(pentapeptide) pyrophosphoryl-undecaprenol N-acetylglucosamine transferase [K02563; EC 2.4.1.227]
vanW (DDD_2257): putative vancomycin B-type resistance protein [K18346]
